# Sulfur relay system - Thermomonas carbonis
KEGG pathway tcn04122
Organism: Thermomonas carbonis (Prokaryotes > Bacteria > other Gammaproteobacteria > Thermomonas)
Projected from a reference pathway through KEGG orthologs, so not all of it need apply to this organism.
Class: Genetic Information Processing > Folding, sorting and degradation

Interactions and regulation (reference wiring, genes placed by orthology):
- Key: -> activation, -| inhibition, => induced expression, =| repressed expression, --- binding, -+- dissociation, ..> indirect effect, -/- lost interaction, ... state change.
- H9L16_10605 [moaD] --- moeB
- H9L16_10605 [moaD] -> H9L16_10610 [MOCS2B]

Genes:
- H9L16_15690: sulfurtransferase [K01011; EC 2.8.1.1, 2.8.1.2]
- mnmA (H9L16_13055): tRNA 2-thiouridine(34) synthase MnmA [K00566; EC 2.8.1.13]
- H9L16_10610: molybdenum cofactor biosynthesis protein MoaE [K03635; EC 2.8.1.12]
- moaA (H9L16_10595): GTP 3',8-cyclase MoaA [K03639; EC 4.1.99.22]
- H9L16_10605: MoaD/ThiS family protein [K03636]
- moeB (H9L16_13425): molybdopterin-synthase adenylyltransferase MoeB [K21147; EC 2.7.7.80, 2.7.7.-, 2.8.1.11, 2.8.1.-]
- moaC (H9L16_10600): cyclic pyranopterin monophosphate synthase MoaC [K03637; EC 4.6.1.17]
- moaB (H9L16_09010): molybdenum cofactor biosynthesis protein B [K03638; EC 2.7.7.75]
- thiS (H9L16_02025): sulfur carrier protein ThiS [K03154]
